Organism: Spirodela polyrhiza
Source: MapMan bin assignment (PLAZA 5.0)

Genes assigned to this bin (1):
- Spipo4G0041000

MapMan bin: RNA biosynthesis > RNA polymerase III-dependent transcription > transcription factor (TFIIIa)
Identifier: 15.4.2
Parent bin: RNA biosynthesis > RNA polymerase III-dependent transcription
